Cyanoamino acid metabolism - Lactiplantibacillus brownii
KEGG pathway lbs00460
Organism: Lactiplantibacillus brownii (Prokaryotes > Bacteria > Bacilli > Lactiplantibacillus)
The steps and any description are KEGG's general ones. This genome's genes are matched to them by orthology.
Only part of this genome's gene assignments is listed here.
Class: Metabolism > Metabolism of other amino acids

[Reactions]
* L-Aspartate => L-Asparagine. ATP + L-Aspartate + Ammonia <=> AMP + Diphosphate + L-Asparagine (R00483, EC 6.3.1.1). Catalysed by aspartate--ammonia ligase: asnA (MH1LPH_07700).
* Dhurrin => (S)-4-Hydroxymandelonitrile. Dhurrin + H2O <=> (S)-4-Hydroxymandelonitrile + beta-D-Glucose (R10035, EC 3.2.1.21). Catalysed by beta-glucosidase: MH1LPH_01490.
* Glycine <=> L-Serine. 5,10-Methylenetetrahydrofolate + Glycine + H2O <=> Tetrahydrofolate + L-Serine (R00945, EC 2.1.2.1). Catalysed by glycine hydroxymethyltransferase: glyA (MH1LPH_18920).
* Prunasin => Mandelonitrile. Prunasin + H2O <=> Mandelonitrile + D-Glucose (R02558, EC 3.2.1.21). Catalysed by beta-glucosidase: MH1LPH_01490.
* Amygdalin => Prunasin. Prunasin + D-Glucose <=> Amygdalin + H2O (R02985, EC 3.2.1.21). Catalysed by beta-glucosidase: MH1LPH_01490.
* Lotaustralin => (2R)-2-Hydroxy-2-methylbutanenitrile. Lotaustralin + H2O <=> (2R)-2-Hydroxy-2-methylbutanenitrile + beta-D-Glucose (R10039, EC 3.2.1.21). Catalysed by beta-glucosidase: MH1LPH_01490.
* Linamarin => Acetone cyanohydrin. Linamarin + H2O <=> Acetone cyanohydrin + beta-D-Glucose (R10040, EC 3.2.1.21). Catalysed by beta-glucosidase: MH1LPH_01490.
